Gut microbiome atlas model msp_2209: Porphyrin and chlorophyll metabolism
Organism: unclassified Succinatimonas (metagenomic species pangenome msp_2209)
11 reactions.
The model file names no subsystems; reactions are grouped by the subsystem or pathway that their identifiers have in BiGG, VMH, KEGG or MetaCyc, so a group may be only a fragment of its pathway.

- 2 5-Aminolevulinate -> 2 H2O + H+ + Porphobilinogen in the cytosol. 5-Aminolevulinate hydro-lyase(adding 5-aminolevulinate and (EC 4.2.1.24), no gene assigned.
- H2O + 4 Porphobilinogen -> 4 NH3 + Hydroxymethylbilane in the cytosol. Porphobilinogen ammonia-lyase (polymerizing) (EC 2.5.1.61, 4.3.1.8), no gene assigned.
- Hydroxymethylbilane <-> H2O + UroporphyrinogenIII in the cytosol. Hydroxymethylbilane hydro-lyase(cyclizing) (EC 4.2.1.75), no gene assigned.
- 2 S-Adenosyl-L-methionine + UroporphyrinogenIII <-> 2 S-Adenosyl-homocysteine + 2 H+ + Precorrin 2 in the cytosol. S-Adenosyl-L-methionine:uroporphyrin-III C-methyltransferase (EC 2.1.1.107), no gene assigned.
- 2 S-Adenosyl-L-methionine + Precorrin 6B <-> CO2 + 2 S-Adenosyl-homocysteine + 2 H+ + Precorrin 8 in the cytosol. S-Adenosyl-L-methionine:1-precorrin-6Y C5,15-methyltransferase (EC 2.1.1.132), no gene assigned.
- Protoporphyrin + Fe2+ -> Heme + 2 H+ in the cytosol. Protoporphyrin ferro-lyase (EC 4.99.1.1), no gene assigned.
- 5-Aminolevulinate <-> L-Glutamate1-semialdehyde in the cytosol. (S)-4-Amino-5-oxopentanoate 4,5-aminomutase (EC 5.4.3.8), no gene assigned.
- NADPH + H+ + L-Glutamyl-tRNA-Glu <-> NADP + L-Glutamate1-semialdehyde + tRNA-Glu in the cytosol. L-glutamate-semialdehyde: NADP+ (EC 1.2.1.70), no gene assigned.
- ATP + L-Glutamate + H+ + tRNA-Glu -> PPi + AMP + L-Glutamyl-tRNA-Glu in the cytosol. L-Glutamate:tRNA(Glu) ligase (AMP-forming) (EC 6.1.1.17, 6.1.1.24), no gene assigned.
- 2 S-Adenosyl-L-methionine + CoproporphyrinogenIII <-> 2 CO2 + 2 L-Methionine + ProtoporphyrinogenIX + 2 5'-Deoxyadenosine in the cytosol. coproporphyrinogen-III:S-adenosyl-L-methionine (EC 1.3.99.22), no gene assigned.
- H2O + ATP + Co2+ + Hydrogenobyrinate diamide <-> ADP + Phosphate + 2 H+ + Cob(II)yrinate diamide in the cytosol. cobaltochelatase (EC 6.6.1.2), no gene assigned.